Methionine salvage pathway

Organism: Citrus sinensis
Source: Plant Reactome R-CSI-1119624; GO: L-methionine salvage (GO:0071267)

Inferred computationally, by protein orthology, from the curated rice pathway; names of forms and residue numbers follow that pathway's proteins.

Part of: Amino acid metabolism

Steps in order:

Step 1: Methionine adenosyltransferase
Inputs: L-Met + ATP + H2O
Outputs: AdoMet + Pi + PPi
Compartment: cytosol
Catalysed by: S-adenosylmethionine synthetases, methionine adenosyltransferase activity (EC 2.5.1.6)
Where:
  L-Met = L-methionine zwitterion
  AdoMet = S-adenosyl-L-methionine zwitterion
  S-adenosylmethionine synthetases = any of Homologues of S-adenosylmethionine synthetase (LOC_OS05G04510.1), Homologues of S-adenosylmethionine synthetase 2 (LOC_OS07G29440.1)
  Homologues of S-adenosylmethionine synthetase (LOC_OS05G04510.1) = any of orange1.1g016215m, orange1.1g016895m, orange1.1g044516m, orange1.1g016575m, orange1.1g016192m, orange1.1g015873m, orange1.1g016843m
  Homologues of S-adenosylmethionine synthetase 2 (LOC_OS07G29440.1) = any of orange1.1g044843m, orange1.1g045358m
Follows, from another pathway: 5-methyltetrahydropteroyltriglutamate--homocysteine S-methyltransferase (in S-adenosyl-L-methionine cycle)
Followed by: step 2

Step 2: 1-aminocyclopropane-1-carboxylate synthase
Inputs: AdoMet
Outputs: 5'-methylthioadenosine + 1-aminocyclopropane-1-carboxylate
Compartment: cytosol
Catalysed by: aminocyclopropane carboxylate synthetase, 1-aminocyclopropane-1-carboxylate synthase activity (EC 4.4.1.14)
Where:
  5'-methylthioadenosine = 5'-S-methyl-5'-thioadenosine
  1-aminocyclopropane-1-carboxylate = 1-aminocyclopropanecarboxylic acid
  aminocyclopropane carboxylate synthetase = any of Homologues of aminocyclopropane carboxylate synthase (LOC_OS04G48850.1), orange1.1g046900m, Homologues of aminocyclopropane carboxylase synthase (LOC_OS03G51740.1)
  Homologues of aminocyclopropane carboxylate synthase (LOC_OS04G48850.1) = any of orange1.1g011570m, orange1.1g011801m
  Homologues of aminocyclopropane carboxylase synthase (LOC_OS03G51740.1) = any of orange1.1g043923m, orange1.1g037587m
Followed by: step 3
Leads on, in another pathway, to: 1-aminocyclopropane-1-carboxylate oxidase (in Ethylene biosynthesis from methionine)

Step 3: Methylthioadenosine nucleosidase
Inputs: 5'-methylthioadenosine + H2O
Outputs: 5-methylthioribose + Ade
Compartment: cytosol
Catalysed by: Homologues of MTA/SAH nucleosidase (LOC_OS06G02220.1), methylthioadenosine nucleosidase activity (EC 3.2.2.16)
Where:
  5-methylthioribose = S-methyl-5-thio-D-ribose
  Ade = adenine
  Homologues of MTA/SAH nucleosidase (LOC_OS06G02220.1) = any of orange1.1g027878m, orange1.1g029435m, orange1.1g031587m, orange1.1g025413m
Followed by: step 4

Step 4: 5-methylthioribose kinase
Inputs: ATP + 5-methylthioribose
Outputs: ADP + 5-methylthioribose-1-phosphate
Compartment: cytosol
Catalysed by: Homologues of methylthioribose kinase (LOC_OS04G57410.1), S-methyl-5-thioribose kinase activity (EC 2.7.1.100)
Where:
  5-methylthioribose-1-phosphate = S-methyl-5-thio-alpha-D-ribose 1-phosphate
  Homologues of methylthioribose kinase (LOC_OS04G57410.1) = any of orange1.1g045250m, orange1.1g048614m, orange1.1g043633m
Followed by: step 5

Step 5: 5-methylthioribose-1-phosphate isomerase
Inputs: 5-methylthioribose-1-phosphate
Outputs: 5-methylthioribulose-1-phosphate
Compartment: cytosol
Catalysed by: Homologues of methylthioribose-1-phosphate isomerase (LOC_OS11G11050.1), S-methyl-5-thioribose-1-phosphate isomerase activity (EC 5.3.1.23)
Where:
  5-methylthioribulose-1-phosphate = S-methyl-5-thio-D-ribulose 1-phosphate
  Homologues of methylthioribose-1-phosphate isomerase (LOC_OS11G11050.1) = any of orange1.1g017312m, orange1.1g017329m, orange1.1g018280m, orange1.1g017293m

Participating genes (25): orange1.1g011570m, orange1.1g011801m, orange1.1g015873m, orange1.1g016192m, orange1.1g016215m, orange1.1g016575m, orange1.1g016843m, orange1.1g016895m, orange1.1g017293m, orange1.1g017312m, orange1.1g017329m, orange1.1g018280m, orange1.1g025413m, orange1.1g027878m, orange1.1g029435m, orange1.1g031587m, orange1.1g037587m, orange1.1g043633m, orange1.1g043923m, orange1.1g044516m, orange1.1g044843m, orange1.1g045250m, orange1.1g045358m, orange1.1g046900m, orange1.1g048614m